PSMB11
Organism: Homo sapiens
Evidence: text mining, prediction, high-throughput screens or automatic expansion of pathway diagrams; not curated as such by hand
Identifier: A5LHX3
Protein name: Proteasome subunit beta type-11

Text-mined or predicted regulation:
Transcription factors without a cited paper, each regulates transcription of PSMB11: CEBPA, CTCF, ZNF263 [PAZAR, DoRothEA confidence D]; NR3C1, YY1 [ENCODE-proximal]